Terpenoid backbone biosynthesis - Shewanella cyperi
KEGG pathway scyp00900
Organism: Shewanella cyperi (Prokaryotes > Bacteria > other Gammaproteobacteria > Shewanella)
Projected from a reference pathway through KEGG orthologs, so not all of it need apply to this organism.
Class: Metabolism > Metabolism of terpenoids and polyketides

Terpenoids, also known as isoprenoids, are a large class of natural products consisting of isoprene (C5) units. There are two biosynthetic pathways, the mevalonate pathway and the non-mevalonate pathway or the MEP/DOXP pathway, for the terpenoid building blocks: isopentenyl diphosphate (IPP) and dimethylallyl diphosphate (DMAPP). The action of prenyltransferases then generates higher-order building blocks: geranyl diphosphate (GPP), farsenyl diphosphate (FPP), and geranylgeranyl diphosphate (GGPP), which are the precursors of monoterpenoids (C10), sesquiterpenoids (C15), and diterpenoids (C20), respectively. Condensation of these building blocks gives rise to the precursors of sterols (C30) and carotenoids (C40). The MEP/DOXP pathway is absent in higher animals and fungi, but in green plants the MEP/DOXP and mevalonate pathways co-exist in separate cellular compartments. The MEP/DOXP pathway, operating in the plastids, is responsible for the formation of essential oil monoterpenes and linalyl acetate, some sesquiterpenes, diterpenes, and carotenoids and phytol. The mevalonate pathway, operating in the cytosol, gives rise to triterpenes, sterols, and most sesquiterpenes.

[C5 isoprenoid biosynthesis, non-mevalonate pathway (module M00096, partly present)]
Step 1: D-Glyceraldehyde 3-phosphate + Pyruvate <=> 1-Deoxy-D-xylulose 5-phosphate. Pyruvate + D-Glyceraldehyde 3-phosphate <=> 1-Deoxy-D-xylulose 5-phosphate + CO2 (R05636, EC 2.2.1.7). Catalysed by 1-deoxy-D-xylulose-5-phosphate synthase: dxs (JYB88_04960).
Step 2: 1-Deoxy-D-xylulose 5-phosphate => 2-C-Methyl-D-erythritol 4-phosphate. 2-C-Methyl-D-erythritol 4-phosphate + NADP+ <=> 1-Deoxy-D-xylulose 5-phosphate + NADPH + H+ (R05688, EC 1.1.1.267). Catalysed by 1-deoxy-D-xylulose-5-phosphate reductoisomerase: ispC (JYB88_05395).
Step 3: 2-C-Methyl-D-erythritol 4-phosphate => 4-(Cytidine 5'-diphospho)-2-C-methyl-D-erythritol. 2-C-Methyl-D-erythritol 4-phosphate + CTP <=> 4-(Cytidine 5'-diphospho)-2-C-methyl-D-erythritol + Diphosphate (R05633, EC 2.7.7.60). Catalysed by 2-C-methyl-D-erythritol 4-phosphate cytidylyltransferase: ispD (JYB88_12715).
Step 4: 4-(Cytidine 5'-diphospho)-2-C-methyl-D-erythritol => 2-Phospho-4-(cytidine 5'-diphospho)-2-C-methyl-D-erythritol. 4-(Cytidine 5'-diphospho)-2-C-methyl-D-erythritol + ATP <=> 2-Phospho-4-(cytidine 5'-diphospho)-2-C-methyl-D-erythritol + ADP (R05634, EC 2.7.1.148). Catalysed by 4-diphosphocytidyl-2-C-methyl-D-erythritol kinase: ispE (JYB88_13105).
Step 5: 2-Phospho-4-(cytidine 5'-diphospho)-2-C-methyl-D-erythritol => 2-C-Methyl-D-erythritol 2,4-cyclodiphosphate. 2-Phospho-4-(cytidine 5'-diphospho)-2-C-methyl-D-erythritol <=> 2-C-Methyl-D-erythritol 2,4-cyclodiphosphate + CMP (R05637, EC 4.6.1.12). Catalysed by 2-C-methyl-D-erythritol 2,4-cyclodiphosphate synthase: ispF (JYB88_12710).
Step 6: 2-C-Methyl-D-erythritol 2,4-cyclodiphosphate => 1-Hydroxy-2-methyl-2-butenyl 4-diphosphate. 2-C-Methyl-D-erythritol 2,4-cyclodiphosphate + 2 Reduced ferredoxin <=> 1-Hydroxy-2-methyl-2-butenyl 4-diphosphate + H2O + 2 Oxidized ferredoxin (R08689, EC 1.17.7.1). Catalysed by (E)-4-hydroxy-3-methylbut-2-enyl-diphosphate synthase: ispG (JYB88_12215). Alternatively: 1-Hydroxy-2-methyl-2-butenyl 4-diphosphate + H2O + Oxidized flavodoxin <=> 2-C-Methyl-D-erythritol 2,4-cyclodiphosphate + Reduced flavodoxin (R10859, EC 1.17.7.3). Catalysed by (E)-4-hydroxy-3-methylbut-2-enyl-diphosphate synthase: ispG.
Step 7: 1-Hydroxy-2-methyl-2-butenyl 4-diphosphate => Isopentenyl diphosphate. 1-Hydroxy-2-methyl-2-butenyl 4-diphosphate + 2 Reduced ferredoxin + 2 H+ <=> Isopentenyl diphosphate + 2 Oxidized ferredoxin + H2O (R05884, EC 1.17.7.4). Catalysed by 4-hydroxy-3-methylbut-2-en-1-yl diphosphate reductase: ispH (JYB88_04210).
Step 8: Isopentenyl diphosphate <=> Dimethylallyl diphosphate. Reaction R01123. No gene is listed for this step.

[C10-C20 isoprenoid biosynthesis, bacteria (module M00364, partly present)]
Step 1: Dimethylallyl diphosphate + Isopentenyl diphosphate => Geranyl diphosphate. Dimethylallyl diphosphate + Isopentenyl diphosphate <=> Diphosphate + Geranyl diphosphate (R01658, EC 2.5.1.1). Catalysed by farnesyl diphosphate synthase: ispA (JYB88_04965).
Step 2: Geranyl diphosphate + Isopentenyl diphosphate => trans,trans-Farnesyl diphosphate. Geranyl diphosphate + Isopentenyl diphosphate <=> Diphosphate + trans,trans-Farnesyl diphosphate (R02003, EC 2.5.1.10). Catalysed by farnesyl diphosphate synthase: ispA.
Step 3: trans,trans-Farnesyl diphosphate + Isopentenyl diphosphate => Geranylgeranyl diphosphate. Reaction R02061. No gene is listed for this step.

[Further reactions]
  Acetyl-CoA <=> Acetoacetyl-CoA. 2 Acetyl-CoA <=> CoA + Acetoacetyl-CoA (R00238, EC 2.3.1.9). Catalysed by acetyl-CoA C-acetyltransferase: JYB88_05705.
  trans-Anhydromevalonate 5-phosphate => Isopentenyl phosphate. trans-Anhydromevalonate 5-phosphate <=> Isopentenyl phosphate + CO2 (R12895, EC 4.1.1.126). Catalysed by flavin prenyltransferase: JYB88_14280.
  1-Hydroxy-2-methyl-2-butenyl 4-diphosphate => Dimethylallyl diphosphate. Dimethylallyl diphosphate + 2 Oxidized ferredoxin + H2O <=> 1-Hydroxy-2-methyl-2-butenyl 4-diphosphate + 2 Reduced ferredoxin + 2 H+ (R08210, EC 1.17.7.4). Catalysed by 4-hydroxy-3-methylbut-2-en-1-yl diphosphate reductase: ispH.
  trans,trans-Farnesyl diphosphate => di-trans,poly-cis-Undecaprenyl diphosphate. trans,trans-Farnesyl diphosphate + 8 Isopentenyl diphosphate <=> di-trans,poly-cis-Undecaprenyl diphosphate + 8 Diphosphate (R06447, EC 2.5.1.31). Catalysed by undecaprenyl diphosphate synthase: uppS (JYB88_05385).
  trans,trans-Farnesyl diphosphate => all-trans-Octaprenyl diphosphate. trans,trans-Farnesyl diphosphate + 5 Isopentenyl diphosphate <=> all-trans-Octaprenyl diphosphate + 5 Diphosphate (R09248, EC 2.5.1.90). Catalysed by octaprenyl-diphosphate synthase: ispB (JYB88_03185).

[Compounds on the reference map, across all species]
Pyruvate; Acetyl-CoA; D-Glyceraldehyde 3-phosphate; Isopentenyl diphosphate; Dimethylallyl diphosphate; Acetoacetyl-CoA; Geranyl diphosphate; Geranylgeranyl diphosphate; (S)-3-Hydroxy-3-methylglutaryl-CoA; (R)-Mevalonate; trans,trans-Farnesyl diphosphate; (R)-5-Phosphomevalonate; (2E,6E)-Farnesol; (R)-5-Diphosphomevalonate; all-trans-Hexaprenyl diphosphate; cis-1,4-Polyisoprene; 2-trans,6-trans-Farnesal; all-trans-Nonaprenyl diphosphate; all-trans-Octaprenyl diphosphate; all-trans-Heptaprenyl diphosphate; Protein C-terminal S-farnesyl-L-cysteine; di-trans,poly-cis-Undecaprenyl diphosphate; Protein C-terminal S-farnesyl-L-cysteine methyl ester; Phytyl diphosphate; ditrans,polycis-Polyprenyl diphosphate; Polyprenol; 2-C-Methyl-D-erythritol 4-phosphate; 4-(Cytidine 5'-diphospho)-2-C-methyl-D-erythritol; 2-Phospho-4-(cytidine 5'-diphospho)-2-C-methyl-D-erythritol; 1-Deoxy-D-xylulose 5-phosphate; 2-C-Methyl-D-erythritol 2,4-cyclodiphosphate; 1-Hydroxy-2-methyl-2-butenyl 4-diphosphate; Isoprene; 2-cis,6-trans-Farnesyl diphosphate; all-trans-Decaprenyl diphosphate; trans,octacis-Decaprenyl diphosphate; Farnesylcysteine; 2-cis,6-cis-Farnesyl diphosphate; tritrans,heptacis-Undecaprenyl diphosphate; trans,polycis-Polyprenyl diphosphate; S-Farnesyl protein; trans,trans-Farnesyl phosphate; Isopentenyl phosphate; (R)-Mevalonate 3-phosphate; (R)-Mevalonate 3,5-bisphosphate; trans-Anhydromevalonate 5-phosphate

[Related pathways]
  Glycolysis / Gluconeogenesis; Ubiquinone and other terpenoid-quinone biosynthesis; Cysteine and methionine metabolism
